Organism: Vigna angularis
Source: PlantRegMap
Method: promoter scan with the factor's binding motif, no further support

Genes with the motif in their promoter (394):
Vang01g13370, Vang03g15810, Vang0217s00270, Vang0076s00510, Vang04g04490, Vang10g03050, Vang02g07480, Vang02g01700, Vang10g00960, Vang07g08040, Vang05g03710, Vang04g10010, Vang0002ss02050, Vang09g05480, Vang08g02380, Vang0262s00060, Vang0002ss00410, Vang0159s00200, Vang09g02550, Vang11g14730, Vang10g06160, Vang03g08760, Vang0603s00040, Vang11g13520, Vang08g01210,
Vang06g13290, Vang0308s00230, Vang0228s00300, Vang11g08270, Vang06g06080, Vang0374s00220, Vang05g02910, Vang06g03120, Vang0914s00020, Vang11g11770, Vang0045ss00180, Vang01g03520, Vang06g10580, Vang05g07160, Vang0063ss01040, Vang03g05850, Vang06g12340, Vang05g00700, Vang05g07830, Vang0121s00110, Vang0537s00120, Vang11g04160, Vang0545s00010, Vang04g04680, Vang05g03050,
Vang05g00660, Vang0412s00090, Vang04g01000, Vang02g12710, Vang04g11150, Vang0005s00780, Vang05g09770, Vang03g09300, Vang06g07110, Vang05g00720, Vang04g14910, Vang1048s00010, Vang0189s00070, Vang0312s00070, Vang0022ss01980, Vang11g08580, Vang06g14860, Vang06g06590, Vang05g06660, Vang01g14830, Vang0376s00050, Vang08g01510, Vang0272s00170, Vang01g08050, Vang08g00280,
Vang01g12900, Vang09g06000, Vang0069ss01390, Vang0548s00050, Vang03g04710, Vang1154s00010, Vang0066ss00200, Vang04g12540, Vang0032ss01460, Vang06g12420, Vang02g07740, Vang0002ss02320, Vang06g19020, Vang07g01260, Vang03g00040, Vang0069ss01750, Vang10g02570, Vang0010ss03250, Vang04g10280, Vang03g04810, Vang03g11600, Vang07g00680, Vang07g01970, Vang05g01670, Vang06g17770,
Vang11g00770, Vang0923s00040, Vang0850s00010, Vang02g02860, Vang0057ss00180, Vang0748s00010, Vang0017s00520, Vang01g14620, Vang10g01710, Vang0333s00040, Vang11g16200, Vang09g03000, Vang07g05160, Vang0313s00020, Vang0010ss01750, Vang05g06650, Vang02g08320, Vang03g04550, Vang02g15790, Vang0293s00120, Vang02g13850, Vang07g08050, Vang0022ss01150, Vang03g14520, Vang0531s00070,
Vang0618s00050, Vang0110s00200, Vang0179s00080, Vang11g14220, Vang04g17660, Vang09g05830, Vang04g01610, Vang11g05750, Vang06g13120, Vang02g02760, Vang06g13210, Vang06g20080, Vang06g20980, Vang01g12020, Vang03g13690, Vang06g14960, Vang02g08710, Vang02g09940, Vang0632s00040, Vang0126s00110, Vang05g04080, Vang01g07580, Vang0217s00160, Vang0176s00320, Vang06g22830,
Vang06g11610, Vang0032ss01980, Vang08g05060, Vang04g02890, Vang02g02240, Vang0393s00080, Vang0236s00390, Vang07g03170, Vang0993s00010, Vang0537s00100, Vang0278s00080, Vang06g13780, Vang01g08060, Vang04g15200, Vang11g00030, Vang01g15120, Vang10g02650, Vang0345s00050, Vang0033ss00520, Vang01g05770, Vang02g04410, Vang03g10950, Vang06g18980, Vang02g01940, Vang04g00430,
Vang1897s00010, Vang0070s00750, Vang10g01340, Vang0121s00070, Vang0021ss02510, Vang06g01370, Vang0182s00100, Vang11g04730, Vang0200s00100, Vang04g02530, Vang05g03470, Vang0471s00060, Vang11g12490, Vang02g07320, Vang0345s00070, Vang0286s00050, Vang07g06720, Vang0045ss01530, Vang04g13820, Vang0352s00160, Vang03g13120, Vang09g06920, Vang01g02350, Vang0029ss00650, Vang04g16450,
Vang0888s00010, Vang04g16950, Vang11g16490, Vang03g16160, Vang05g09450, Vang03g15060, Vang04g12550, Vang0112s00290, Vang1168s00010, Vang01g08730, Vang03g14300, Vang09g05270, Vang0669s00080, Vang11g18100, Vang02g15330, Vang0063ss00650, Vang01g13010, Vang0651s00010, Vang10g05360, Vang07g01280, Vang09g05490, Vang1891s00010, Vang11g06560, Vang0112s00180, Vang05g00780,
Vang06g16550, Vang04g10810, Vang0011ss00040, Vang0490s00120, Vang02g05130, Vang06g16860, Vang04g08770, Vang1749s00010, Vang0069ss01540, Vang0071ss01050, Vang0509s00020, Vang05g01690, Vang0041ss00390, Vang0022ss00890, Vang0021ss00530, Vang11g01600, Vang0064ss00490, Vang01g12060, Vang11g02530, Vang01g05440, Vang02g08660, Vang01g09710, Vang06g13160, Vang06g06460, Vang06g22940,
Vang06g19750, Vang0300s00150, Vang02g12790, Vang03g08110, Vang0295s00230, Vang02g13490, Vang03g01850, Vang08g00730, Vang11g03240, Vang06g18720, Vang06g23490, Vang0027ss00460, Vang02g00210, Vang10g04010, Vang01g07570, Vang10g04040, Vang05g02110, Vang04g12620, Vang06g17650, Vang1066s00010, Vang01g08620, Vang1031s00030, Vang0522s00060, Vang05g02610, Vang09g02670,
Vang09g06570, Vang0673s00060, Vang05g07790, Vang03g14170, Vang0057ss01720, Vang0419s00020, Vang01g03530, Vang0145s00230, Vang0857s00060, Vang11g00380, Vang06g18820, Vang0236s00350, Vang02g12000, Vang01g03090, Vang04g05260, Vang0156s00030, Vang0816s00020, Vang06g14080, Vang01g11210, Vang0032ss00410, Vang0263s00070, Vang04g10570, Vang04g06500, Vang0582s00050, Vang0536s00030,
Vang0477s00150, Vang0346s00080, Vang0238s00010, Vang04g04050, Vang04g11530, Vang0039ss01820, Vang07g05360, Vang03g15320, Vang03g11260, Vang06g05650, Vang06g18510, Vang04g08680, Vang07g05670, Vang0255s00210, Vang0206s00230, Vang05g09110, Vang0463s00020, Vang0378s00140, Vang06g00540, Vang11g14170, Vang0041s00140, Vang0189s00080, Vang0057ss01670, Vang01g10120, Vang08g05020,
Vang0087s00430, Vang0453s00100, Vang09g08720, Vang0002ss01890, Vang06g23480, Vang0352s00060, Vang0076s00330, Vang0011ss00030, Vang11g17800, Vang04g10060, Vang02g01220, Vang01g08480, Vang08g04440, Vang0300s00190, Vang0189s00260, Vang0248s00240, Vang0063ss01030, Vang06g06690, Vang0084s00330, Vang06g10000, Vang0387s00060, Vang0216s00270, Vang02g01170, Vang0206s00150, Vang06g23700,
Vang01g10980, Vang04g09670, Vang0110s00470, Vang0155s00290, Vang06g24480, Vang02g04850, Vang06g03360, Vang11g16390, Vang08g05640, Vang01g11190, Vang02g02610, Vang0039ss01140, Vang06g13050, Vang07g05580, Vang07g04350, Vang04g14470, Vang01g02590, Vang11g09110, Vang10g02020, Vang10g06950, Vang07g03920, Vang11g11610, Vang0156s00380, Vang0022ss00530, Vang09g07180,
Vang11g11750, Vang06g18750, Vang0032ss01580, Vang09g00170, Vang06g16280, Vang01g08660, Vang02g08040, Vang01g14050, Vang06g21710, Vang05g09920, Vang03g12550, Vang0374s00130, Vang07g02270, Vang06g25520, Vang0145s00730, Vang01g05130, Vang0205s00050, Vang0010ss02820, Vang04g04260

Regulon: Vang03g17430 targets
